CDP-diacylglycerol biosynthesis in Compostibacillus humi

Class: Phospholipid metabolism. Proteins placed by automatic annotation (unreviewed entries).

Sub-pathway: CDP-diacylglycerol from sn-glycerol 3-phosphate
Step 3 of 3: phosphatidate cytidylyltransferase (EC 2.7.7.41). Genes: cdsA (GCM10010978_03910, A0A8J2ZQE8)
  a 1,2-diacyl-sn-glycero-3-phosphate + CTP + H(+) = a CDP-1,2-diacyl-sn-glycerol + diphosphate [RHEA:16229]
